Organism: Callithrix jacchus

Receptors in cell-cell communication lists:
NPFFR1: listed by ConnectomeDB2025; inferred from the human pair; PMID 11481330
NPFFR2: listed by ConnectomeDB2025; inferred from the human pair; PMID 11481330

Ligand: NPVF